Chorismate biosynthesis in Enterobacter genomosp. O

Class: Metabolic intermediate biosynthesis. Proteins placed by automatic annotation (unreviewed entries).

Sub-pathway: chorismate from D-erythrose 4-phosphate and phosphoenolpyruvate
Step 1 of 7: 3-deoxy-7-phosphoheptulonate synthase (EC 2.5.1.54). Genes: AWI28_03725 (A0A0X4EFL5), AWI28_22080 (A0A0X4EHF7), AWI28_13625 (A0A0X4ESC5)
  D-erythrose 4-phosphate + phosphoenolpyruvate + H2O = 7-phospho-2-dehydro-3-deoxy-D-arabino-heptonate + phosphate [RHEA:14717]
Step 2 of 7: 3-dehydroquinate synthase (EC 4.2.3.4). Genes: aroB (AWI28_15520, A0A0X4EQ40)
  7-phospho-2-dehydro-3-deoxy-D-arabino-heptonate = 3-dehydroquinate + phosphate [RHEA:21968]
Step 3 of 7: 3-dehydroquinate dehydratase (EC 4.2.1.10). Genes: aroQ (AWI28_00960, A0A0X4EI27)
  3-dehydroquinate = 3-dehydroshikimate + H2O [RHEA:21096]
Step 4 of 7: shikimate dehydrogenase (NADP(+)) (EC 1.1.1.25). Genes: aroE (AWI28_22925, A0A0X4EGG4)
  shikimate + NADP(+) = 3-dehydroshikimate + NADPH + H(+) [RHEA:17737]
Step 5 of 7: shikimate kinase (EC 2.7.1.71). Genes: aroK (AWI28_15515, A0A0X4EQ74), aroL (AWI28_11095, A0A0X4EV90)
  shikimate + ATP = 3-phosphoshikimate + ADP + H(+) [RHEA:13121]
Step 6 of 7: 3-phosphoshikimate 1-carboxyvinyltransferase (EC 2.5.1.19). Genes: aroA (AWI28_10475, A0A0X4EVR2)
  3-phosphoshikimate + phosphoenolpyruvate = 5-O-(1-carboxyvinyl)-3-phosphoshikimate + phosphate [RHEA:21256]
Step 7 of 7: chorismate synthase (EC 4.2.3.5). Genes: aroC (AWI28_08590, A0A0X4ECD5)
  5-O-(1-carboxyvinyl)-3-phosphoshikimate = chorismate + phosphate [RHEA:21020]
